Glutathione metabolism - Zymomonas mobilis subsp. mobilis CP4 = NRRL B-14023
KEGG pathway zmc00480
Organism: Zymomonas mobilis subsp. mobilis CP4 = NRRL B-14023 (Prokaryotes > Bacteria > Alphaproteobacteria > Zymomonas)
The steps and any description are KEGG's general ones. This genome's genes are matched to them by orthology.
Class: Metabolism > Metabolism of other amino acids

[Glutathione biosynthesis, glutamate => glutathione (module M00118, complete in this genome)]
1. L-Glutamate => gamma-L-Glutamyl-L-cysteine. ATP + L-Glutamate + L-Cysteine <=> ADP + Orthophosphate + gamma-L-Glutamyl-L-cysteine (R00894, EC 6.3.2.2). Catalysed by glutamate---cysteine ligase: gshA (A265_01600).
2. gamma-L-Glutamyl-L-cysteine => Glutathione. ATP + gamma-L-Glutamyl-L-cysteine + Glycine <=> ADP + Orthophosphate + Glutathione (R00497, EC 6.3.2.3). Catalysed by glutathione synthase: gshB (A265_01257).

[Further reactions]
  NADPH + Glutathione disulfide => NADP+ + Glutathione. 2 Glutathione + NADP+ <=> Glutathione disulfide + NADPH + H+ (R00115, EC 1.8.1.7). Catalysed by glutathione reductase (NADPH): gor (A265_00123).
  Glutathione => Cys-Gly + L-Glutamate. Glutathione + H2O <=> Cys-Gly + L-Glutamate (R00494, EC 3.4.19.13). Catalysed by gamma-glutamyltranspeptidase / glutathione hydrolase: ggt (A265_01738).
  Cys-Gly => Glycine + L-Cysteine. Cys-Gly + H2O <=> L-Cysteine + Glycine (R00899, EC 3.4.11.2). Catalysed by aminopeptidase N: pepN (A265_00011).
  Glutathione + L-Amino acid => (5-L-Glutamyl)-L-amino acid + Cys-Gly. Glutathione + L-Amino acid <=> Cys-Gly + (5-L-Glutamyl)-L-amino acid (R01262, EC 2.3.2.2). Catalysed by gamma-glutamyltranspeptidase / glutathione hydrolase: ggt.
  RX + Glutathione => R-S-Glutathione. RX + Glutathione <=> Halide + R-S-Glutathione (R03522, EC 2.5.1.18). Catalysed by glutathione S-transferase: A265_00211.
  R-S-Glutathione => R-S-Cysteinylglycine + L-Glutamate. R-S-Glutathione + H2O <=> R-S-Cysteinylglycine + L-Glutamate (R03916, EC 2.3.2.2). Catalysed by gamma-glutamyltranspeptidase / glutathione hydrolase: ggt.
  R-S-Cysteinylglycine => S-Substituted L-cysteine + Glycine. R-S-Cysteinylglycine + H2O <=> S-Substituted L-cysteine + Glycine (R04951, EC 3.4.11.2). Catalysed by aminopeptidase N: pepN.
  NADP+ => NADPH. Isocitrate + NADP+ <=> 2-Oxoglutarate + CO2 + NADPH + H+ (R00267, EC 1.1.1.42). Catalysed by isocitrate dehydrogenase: icd (A265_00726).
  NADP+ => NADPH. beta-D-Glucose 6-phosphate + NADP+ <=> D-Glucono-1,5-lactone 6-phosphate + NADPH + H+ (R02736, EC 1.1.1.363, 1.1.1.49). Catalysed by glucose-6-phosphate 1-dehydrogenase: zwf (A265_00896).
  L-Ornithine => Putrescine. L-Ornithine <=> Putrescine + CO2 (R00670, EC 4.1.1.17). Catalysed by ornithine decarboxylase: ldc (A265_00297).

[Other genes on the map]
  A265_00041: multifunctional aminopeptidase
  A265_00493: aminopeptidase

[Modules complete in this genome]
  Glutathione biosynthesis, glutamate => glutathione (M00118)
